Methylglyoxal Metabolism in Deinococcus frigens DSM 12807
Subsystem of EMBL GEMs Deinococcus frigens DSM 12807, a genome-scale metabolic model of Deinococcus frigens DSM 12807. It holds 4 reactions and 8 genes.
The model file names no subsystems; reactions are grouped by the subsystem or pathway that their identifiers have in BiGG, VMH, KEGG or MetaCyc, so a group may be only a fragment of its pathway.

- Dihydroxyacetone phosphate → Methylglyoxal + Phosphate in the cytosol. Methylglyoxal synthase (EC 4.2.3.3), encoded by WP_029476850.1 or WP_029478629.1 (can also be spontaneous).
- H+ + Methylglyoxal + NADPH → Acetol + NADP+ in the cytosol. Aldose reductase (methylglyoxal) (EC 1.1.1.-), encoded by WP_029479148.1 or WP_051668010.1.
- Reduced glutathione + Methylglyoxal → (R)-S-Lactoylglutathione in the cytosol. Lactoylglutathione lyase (EC 4.4.1.5), encoded by WP_029475695.1.
- H2O + (R)-S-Lactoylglutathione → Reduced glutathione + H+ + D-Lactate in the cytosol. Hydroxyacylglutathione hydrolase (EC 3.1.2.6), encoded by WP_029476083.1 or WP_029478476.1 or WP_029479150.1.

Genes: WP_029479148.1, WP_051668010.1, WP_029476083.1, WP_029478476.1, WP_029479150.1, WP_029475695.1, WP_029476850.1, WP_029478629.1